A KEGG organism pathway
Organism: Croceibacterium atlanticum (Prokaryotes > Bacteria > Alphaproteobacteria > Croceibacterium)
Derived from the reference map by orthology, which does not show that the pathway is active here.

Reactions:
* Propenoyl-CoA <=> 3-Hydroxypropionyl-CoA. 3-Hydroxypropionyl-CoA <=> Propenoyl-CoA + H2O (R03045, EC 4.2.1.17). Catalysed by enoyl-CoA hydratase: echA8 (WYH_01742).
* beta-Alanine => Pantothenate. ATP + (R)-Pantoate + beta-Alanine <=> AMP + Diphosphate + Pantothenate (R02473, EC 6.3.2.1). Catalysed by pantoate--beta-alanine ligase: panC (WYH_02403).
* 3-Aminopropanal => beta-Alanine. 3-Aminopropanal + NAD+ + H2O <=> beta-Alanine + NADH + H+ (R00904, EC 1.2.1.3). Catalysed by aldehyde dehydrogenase (NAD+): betB_2 (WYH_03336), alkH (WYH_02117), geoB (WYH_02889).
* 4-Aminobutyraldehyde => 4-Aminobutanoate. 4-Aminobutyraldehyde + NAD+ + H2O <=> 4-Aminobutanoate + NADH + H+ (R02549, EC 1.2.1.3). Catalysed by aldehyde dehydrogenase (NAD+): betB_2, alkH, geoB.

This pathway is beta-Alanine metabolism - Croceibacterium atlanticum.
KEGG pathway aay00410
Class: Metabolism > Metabolism of other amino acids
